NAD(+) biosynthesis in Saccharothrix carnea

Class: Cofactor biosynthesis. Proteins placed by automatic annotation (unreviewed entries).

Sub-pathway: iminoaspartate from L-aspartate (oxidase route)
Step 1 of 1: L-aspartate oxidase (EC 1.4.3.16). Genes: B0I31_101202 (A0A2P8IHN2)
  L-aspartate + O2 = iminosuccinate + H2O2 [RHEA:25876]

Sub-pathway: nicotinate D-ribonucleotide from nicotinate
Step 1 of 1: nicotinate phosphoribosyltransferase (EC 6.3.4.21). Genes: B0I31_103644 (A0A2P8IEJ6)
  5-phospho-alpha-D-ribose 1-diphosphate + nicotinate + ATP + H2O = nicotinate beta-D-ribonucleotide + ADP + phosphate + diphosphate [RHEA:36163]

Sub-pathway: quinolinate from L-kynurenine
Step 2 of 3: kynureninase (EC 3.7.1.3). Genes: kynU (B0I31_105610, A0A2P8IB04)
  L-kynurenine + H2O = anthranilate + L-alanine + H(+) [RHEA:16813]
  3-hydroxy-L-kynurenine + H2O = 3-hydroxyanthranilate + L-alanine + H(+) [RHEA:25143]

Sub-pathway: nicotinate D-ribonucleotide from quinolinate
Step 1 of 1: nicotinate-nucleotide diphosphorylase (carboxylating) (EC 2.4.2.19). Genes: B0I31_101201 (A0A2P8IHS1)
  nicotinate beta-D-ribonucleotide + CO2 + diphosphate = quinolinate + 5-phospho-alpha-D-ribose 1-diphosphate + 2 H(+) [RHEA:12733]

Sub-pathway: deamido-NAD(+) from nicotinate D-ribonucleotide
Step 1 of 1: nicotinate-nucleotide adenylyltransferase (EC 2.7.7.18). Genes: nadD (B0I31_103418, A0A2P8IDY0)
  nicotinate beta-D-ribonucleotide + ATP + H(+) = deamido-NAD(+) + diphosphate [RHEA:22860]

Sub-pathway: NAD(+) from deamido-NAD(+) (L-Gln route)
Step 1 of 1: NAD(+) synthase (glutamine-hydrolyzing) (EC 6.3.5.1). Genes: nadE (B0I31_107541, A0A2P8I7M8)
  deamido-NAD(+) + L-glutamine + ATP + H2O = L-glutamate + AMP + diphosphate + NAD(+) + H(+) [RHEA:24384]

Not placed at a step:
Other members. Genes: B0I31_101203 (A0A2P8IHP9)
